miRNA regulation of prostate cancer signaling pathways
Gallus gallus pathway, WikiPathways WP3981
This pathway was inferred from Homo sapiens pathway WP3981.gpml (WP3981_r108114) with a 84.0% conversion rate.
Classified as: cancer pathway; prostate cancer

Diagrammatic scheme depicting potential survival pathway-related gene targets of the downregulated microRNAs and their signaling pathways in prostate cancer cells. An integrated in silico and computational prediction databases (DIANA-micro T-CDS, miRBase, and TargetScan) were employed to predict potential targets of a subset of highly downregulated miRNAs (>2-fold) in prostate tumors.
Note that some targeting miRNAs were removed from the original publication figure for clarity. These are represented in supplementary table S3: http://journals.sagepub.com/doi/suppl/10.1177/1535370216681554.

How the pathway is wired:
- (MIR3682, MIR1299, MIR4325, MIR4763, MIR548, MIR3120, MIR3664, MIR4311, MIR363) -| PDGFRB
- PDGFRB -> PIK3CA
- PDGFRB -> GRB2
- PIK3CA -> PIP3
- PIP3 -> AKT3
- AKT3 -| CASP9 {P}
- AKT3 -| BAD
- AKT3 -| FOXO1 {P}
- AKT3 -| CDKN1A {P}
- AKT3 -| CDKN1B {P}
- AKT3 -> MDM2 {P}
- AKT3 -| GSK3B {P}
- AKT3 -> IKBKG {P}
- AKT3 -> MTOR {P}
- AKT3 -> AR (dashed line)
- CASP9 {P} -> Apoptosis inhibition (dashed line)
- BAD -> Apoptosis inhibition (dashed line)
- FOXO1 {P} -> Apoptosis inhibition (dashed line)
- GSK3B {P} -| CREB3L1 {P}
- GSK3B {P} -| CTNNB1 {P}
- CREB3L1 {P} -| CREBBP [nucleus]
- CREBBP [nucleus] -> TP53 [nucleus]
- TP53 [nucleus] -> DNA [nucleus]
- DNA [nucleus] -> Impaired G1 and G2 arrest Reduced apoptosis Genomic instabillity [nucleus] (dashed line)
- CTNNB1 {P} -| CREBBP [nucleus]
- CTNNB1 {P} -> TCF7 [nucleus]
- TCF7 [nucleus] -> DNA [nucleus]
- DNA [nucleus] drives transcription or translation of CCND1 [nucleus]
- CCND1 [nucleus] -> Cell proliferation [nucleus] (dashed line)
- IKBKG {P} -> NFKBIA
- NFKBIA is linked to NFKB1
- NFKB1 -> DNA [nucleus]
- DNA [nucleus] drives transcription or translation of BCL2 [nucleus]
- BCL2 [nucleus] -> Cell survival [nucleus] (dashed line)
- MTOR {P} -> Tumor growth (dashed line)
- AR -> DNA [nucleus]
- DNA [nucleus] drives transcription or translation of PSA [nucleus]
- PSA [nucleus] -> Cell proliferation Survival [nucleus] (dashed line)
- GRB2 -> SOS1
- SOS1 -> KRAS
- KRAS -> RAF1 {P}
- RAF1 {P} -> (MAP2K1, MAP2K2)
- (MAP2K1, MAP2K2) -> MAPK3 {P}
- MAPK3 {P} -> AR (dashed line)
- (MIR200A, MIR30D, MIR4664, MIR603) -| PDGFA
- PDGFA binds PDGFRB
- (CDKN1A {P}, CDKN1B {P}) -> Cell cycle progression (dashed line)
- (MIR3149, MIR466, MIR603, MIR3664) -| GRB2
- (MIR3714, MIR30D, MIR466, MIR4311) -| SOS1
- (MIR337, MIR30D, MIR4517) -| KRAS
- (MIR589, MIR3714) -| RAF1 {P}

Members (47): MAP2K1, CREBBP, NFKB1, PDGFA, MIR3682, AR, TP53, NFKBIA, BCL2, MIR589, CCND1, MIR1299, MIR4325, MIR4763, MIR3120, MIR3664, MIR4311, MIR363, PDGFRB, MIR200A, MIR30D, MIR4664, MIR603, MIR3149, MIR466, MIR3714, MIR337, MIR4517, PIK3CA, GRB2, SOS1, KRAS, RAF1, MAPK3, AKT3, CASP9, FOXO1, CDKN1A, CDKN1B, MDM2, GSK3B, IKBKG, MTOR, CREB3L1, CTNNB1, TCF7, MAP2K2

Compounds: DNA, PIP3

Diagram labels: Apoptosis; Nucleus; PI3K-Akt signaling pathway; Cell Cycle; p53 signaling pathway; Cytokine-Cytokine receptor interaction; MAPK signaling pathway; Other target events
Notes on components:
- MIR4763: Annotated with MIMAT because BridgeDb version not yet up-to-date with latest
- MIR548: mirbase: no human MIR548
- MIR363: Annotated with MIMAT because BridgeDb version not yet up-to-date with latest
- MIR3714: Annotated with MIMAT because BridgeDb version not yet up-to-date with latest
- MIR4517: Annotated with MIMAT because BridgeDb version not yet up-to-date with latest
References:
- Moustafa AA et al. (2017) Identification of microRNA signature and potential pathway targets in prostate cancer. Exp Biol Med (Maywood). PMID 27903835